# ABC transporters - Neisseria elongata
KEGG pathway nel02010
Organism: Neisseria elongata (Prokaryotes > Bacteria > Betaproteobacteria > Neisseria)
Derived from the reference map by orthology, which does not show that the pathway is active here.
Class: Environmental Information Processing > Membrane transport

## Interactions and regulation (reference wiring, genes placed by orthology)
* Sulfate/Thiosulfate is linked to the complex of NELON_04245 [cysA] + NELON_04250 [cysW] + NELON_04255 [cysU] + NELON_06830 [cysP] (relation type not given).
* Thiamine is linked to the complex of NELON_01685 [thiQ] + NELON_11210 [thiP] + NELON_00470 [thiB] (relation type not given).
* Lipoprotein is linked to the complex of NELON_08365 [lolD] + NELON_08370 [lolC_E_F] (relation type not given).
* Putrescine is linked to the complex of NELON_06465 [potI] + NELON_06475 [potG] + NELON_07605 [potF]/NELON_09870 [potF] + NELON_06470 [potH] (relation type not given).
* Lipopolysaccharide is linked to the complex of NELON_03035 [lptB] + NELON_02095 [lptG] + NELON_02100 [lptF] (relation type not given).
* Betaine/Choline/L-Proline is linked to the complex of NELON_06600 [opuA] + NELON_06605 [opuC] (relation type not given).
* D-Methionine is linked to the complex of NELON_08695 [metN] + NELON_08700 [metI] + NELON_08705 [metQ] (relation type not given).
* Phospholipid is linked to the complex of NELON_01825 [mlaF] + NELON_01820 [mlaE] + NELON_01810 [mlaC]/NELON_09475 [mlaC] + NELON_01815 [mlaD] + NELON_01805 [mlaB] (relation type not given).
* Methyl beta-D-galactoside is linked to the complex of NELON_09750 [mglA] + mglC + NELON_09755 [mglB] (relation type not given).

## Genes
* NELON_06830: sulfate ABC transporter substrate-binding protein [K02048]
* NELON_04255: sulfate/thiosulfate transporter subunit [K02046]
* NELON_04250: sulfate ABC transporter permease [K02047]
* NELON_04245: sulfate ABC transporter ATP-binding protein [K02045; EC 7.3.2.3]
* NELON_00470: ABC transporter substrate-binding protein [K02064]
* NELON_11210: ABC transporter permease [K02063]
* NELON_01685: ABC transporter ATP-binding protein [K02062; EC 7.6.2.15]
* NELON_07605: polyamine ABC transporter substrate-binding protein [K11073]
* NELON_09870: polyamine ABC transporter substrate-binding protein [K11073]
* NELON_06465: polyamine ABC transporter permease [K11074]
* NELON_06470: putrescine/spermidine ABC transporter permease [K11075]
* NELON_06475: transporter [K11076; EC 7.6.2.16]
* NELON_06605: glycine/betaine ABC transporter permease [K05845]
* NELON_06600: ABC transporter ATPase [K05847; EC 7.6.2.9]
* NELON_01810: transporter [K07323]
* NELON_09475: toluene tolerance protein [K07323]
* NELON_01815: ABC transporter substrate-binding protein [K02067]
* NELON_01820: ABC transporter permease [K02066]
* NELON_01805: sulfate transporter [K07122]
* NELON_01825: toluene ABC transporter ATP-binding protein [K02065]
* NELON_09755: sugar ABC transporter substrate-binding protein [K10540]
* mglC (NELON_09745): beta-methylgalactoside transporter permease [K10541]
* NELON_09750: sugar ABC transporter ATP-binding protein [K10542; EC 7.5.2.11]
* NELON_08705: membrane protein [K02073]
* NELON_08700: methionine ABC transporter ATP-binding protein [K02072]
* NELON_08695: hypothetical protein [K02071]
* NELON_10480: peptide ABC transporter substrate-binding protein [K13893]
* NELON_08350: microcin ABC transporter permease [K13894]
* NELON_04450: peptide ABC transporter permease [K13895]
* NELON_04455: microcin ABC transporter ATP-binding protein [K13896]
* NELON_08370: permease [K09808]
* NELON_08365: lipoprotein ABC transporter ATP-binding protein [K09810; EC 7.6.2.-]
* NELON_02100: permease [K07091]
* NELON_02095: permease [K11720]
* NELON_03035: sugar ABC transporter ATP-binding protein [K06861; EC 7.5.2.5]
* NELON_11455: cell division protein FtsX [K09811]
* NELON_11450: GMP synthase [K09812]
* NELON_09330: ABC transporter permease [K11085; EC 7.5.2.6]
* NELON_01040: multidrug ABC transporter ATP-binding protein [K18893]
* NELON_05795: hypothetical protein [K18893]
* NELON_10180: macrolide transporter [K05685; EC 7.6.2.-]
* NELON_05830: ABC transporter ATP-binding protein [K02471]
